SLC44A3
Organism: Homo sapiens
Evidence: text mining, prediction, high-throughput screens or automatic expansion of pathway diagrams; not curated as such by hand
Identifier: Q8N4M1
Protein name: Choline transporter-like protein 3

Text-mined or predicted regulation:
1. AR (Androgen receptor) regulates transcription of SLC44A3 [HTRIdb, ReMap, DoRothEA confidence D; PMID 20610535]
2. Transcription factors without a cited paper, each regulates transcription of SLC44A3: ATF3, CEBPB, CREB1, ERG, ETV1, FLI1, FOSL1, FOSL2, FOXO1, GATA1, GATA6, HNF1B, IRF1, JUN, JUND, KLF1, KLF4, KLF6, MAFF, MAFG, MAFK, MYOD1, NANOG, NFE2, NFIC, NR2F2, NR3C1, OTX2, PAX8, POU5F1, PRDM1, RELA, RUNX1, RUNX2, SMAD1, SMAD3, SMAD4, SPI1, STAT3, TAL1, TCF7L2, TEAD1, TEAD4, TFAP4, TP53, USF1, USF2, VDR, XBP1, ZC3H8 [ReMap, DoRothEA confidence D]; ATF4 [HOCOMOCO, ReMap, DoRothEA confidence C]; CEBPA [HOCOMOCO, PAZAR, DoRothEA confidence C]; CTCF, EPAS1, FOS, MITF, SOX2, STAT1 [PAZAR, ReMap, DoRothEA confidence B]; EGR1, ESR1, GATA2, HNF4A, PRDM14, TFAP2C [PAZAR, DoRothEA confidence D]; ELF3, GRHL2 [ARACNe-GTEx, ReMap, DoRothEA confidence C]; FOXA1, GATA3 [ARACNe-GTEx, PAZAR, DoRothEA confidence D]